Organism: Allosphingosinicella deserti. Proteins placed by automatic annotation (unreviewed entries).

Sub-pathway: L-threonine from L-aspartate
Step 1 of 5: aspartate kinase (EC 2.7.2.4). Genes: C7I55_02660 (A0A2P7QZA5)
  L-aspartate + ATP = 4-phospho-L-aspartate + ADP [RHEA:23776]
Step 2 of 5: aspartate-semialdehyde dehydrogenase (EC 1.2.1.11). Genes: asd (C7I55_09580, A0A2P7QRJ1)
  L-aspartate 4-semialdehyde + phosphate + NADP(+) = 4-phospho-L-aspartate + NADPH + H(+) [RHEA:24284]
Step 4 of 5: homoserine kinase (EC 2.7.1.39). Genes: thrB (C7I55_25495, A0A2P7QFI2)
  L-homoserine + ATP = O-phospho-L-homoserine + ADP + H(+) [RHEA:13985]
Step 5 of 5: threonine synthase (EC 4.2.3.1). Genes: C7I55_25490 (A0A2P7QFM6)
  O-phospho-L-homoserine + H2O = L-threonine + phosphate [RHEA:10840]

Not placed at a step:
Other members. Genes: C7I55_25500 (A0A2P7QFI1)

Pathway: L-threonine biosynthesis (amino-acid biosynthesis) in Allosphingosinicella deserti.
